MapMan bin: Protein homeostasis > ubiquitin-proteasome system > ubiquitin-fold protein conjugation > RUB/NEDD8 conjugation (neddylation) > RUB ligase E3 activities
Species: Panicum hallii
Database: MapMan bin assignment (PLAZA 5.0)
Identifier: 19.2.2.3.4
Parent bin: Protein homeostasis > ubiquitin-proteasome system > ubiquitin-fold protein conjugation > RUB/NEDD8 conjugation (neddylation)
Child terms with annotated genes: Protein homeostasis > ubiquitin-proteasome system > ubiquitin-fold protein conjugation > RUB/NEDD8 conjugation (neddylation) > RUB ligase E3 activities > RUB ligase E3 protein (RBX1) (2); Protein homeostasis > ubiquitin-proteasome system > ubiquitin-fold protein conjugation > RUB/NEDD8 conjugation (neddylation) > RUB ligase E3 activities > RUB ligase E3 protein (DCN1) (1)

Protein homeostasis > ubiquitin-proteasome system > ubiquitin-fold protein conjugation > RUB/NEDD8 conjugation (neddylation) > RUB ligase E3 activities > RUB ligase E3 protein (RBX1) (2):
Pahal.1G366400 Pahal.5G442500

Protein homeostasis > ubiquitin-proteasome system > ubiquitin-fold protein conjugation > RUB/NEDD8 conjugation (neddylation) > RUB ligase E3 activities > RUB ligase E3 protein (DCN1) (1):
- Pahal.4G267600
